L-lysine degradation via saccharopine pathway in Bacillus gaemokensis

Class: Amino-acid degradation. Proteins placed by automatic annotation (unreviewed entries).

Sub-pathway: glutaryl-CoA from L-lysine
Step 6 of 6: dihydrolipoyllysine-residue succinyltransferase (EC 2.3.1.61). Genes: BAGA_20500 (A0A073K6N6)
  N(6)-[(R)-dihydrolipoyl]-L-lysyl-[protein] + succinyl-CoA = N(6)-[(R)-S(8)-succinyldihydrolipoyl]-L-lysyl-[protein] + CoA [RHEA:15213]
